Cysteine and methionine metabolism - Paenibacillus albus
KEGG pathway palb00270
Organism: Paenibacillus albus (Prokaryotes > Bacteria > Bacilli > Paenibacillus)
The steps and any description are KEGG's general ones. This genome's genes are matched to them by orthology.
Class: Metabolism > Amino acid metabolism

Methionine salvage pathway (module M00034, complete in this genome):
(1) L-Methionine => S-Adenosyl-L-methionine. Orthophosphate + Diphosphate + S-Adenosyl-L-methionine <=> ATP + L-Methionine + H2O (R00177, EC 2.5.1.6). Catalysed by S-adenosylmethionine synthetase: EJC50_01780.
(2) S-Adenosyl-L-methionine => S-Adenosylmethioninamine. S-Adenosyl-L-methionine + H+ <=> S-Adenosylmethioninamine + CO2 (R00178, EC 4.1.1.50). Catalysed by S-adenosylmethionine decarboxylase: speD (EJC50_21705), EJC50_23450.
(3) S-Adenosylmethioninamine => 5'-Methylthioadenosine. S-Adenosylmethioninamine + Putrescine <=> 5'-Methylthioadenosine + Spermidine (R01920, EC 2.5.1.16). Catalysed by spermidine synthase: EJC50_05025, EJC50_23945.
(4) 5'-Methylthioadenosine => 5-Methylthio-D-ribose. 5'-Methylthioadenosine + H2O <=> Adenine + 5-Methylthio-D-ribose (R01401, EC 3.2.2.9). Catalysed by adenosylhomocysteine nucleosidase: EJC50_22315.
(5) 5-Methylthio-D-ribose => S-Methyl-5-thio-D-ribose 1-phosphate. ATP + 5-Methylthio-D-ribose <=> ADP + S-Methyl-5-thio-D-ribose 1-phosphate (R04143, EC 2.7.1.100). Catalysed by 5-methylthioribose kinase: EJC50_11445.
Alternative to steps 4-5: 5'-Methylthioadenosine => S-Methyl-5-thio-D-ribose 1-phosphate. 5'-Methylthioadenosine + Orthophosphate <=> Adenine + S-Methyl-5-thio-D-ribose 1-phosphate (R01402, EC 2.4.2.28). Catalysed by purine-nucleoside/S-methyl-5'-thioadenosine phosphorylase / adenosine deaminase: pgeF (EJC50_13395).
(6) S-Methyl-5-thio-D-ribose 1-phosphate <=> S-Methyl-5-thio-D-ribulose 1-phosphate (R04420, EC 5.3.1.23). Catalysed by methylthioribose-1-phosphate isomerase: mtnA (EJC50_11440).
(7) S-Methyl-5-thio-D-ribulose 1-phosphate => 2,3-Diketo-5-methylthiopentyl-1-phosphate. S-Methyl-5-thio-D-ribulose 1-phosphate <=> 2,3-Diketo-5-methylthiopentyl-1-phosphate + H2O (R07392, EC 4.2.1.109). Catalysed by methylthioribulose-1-phosphate dehydratase: mtnB (EJC50_22035).
(8) 2,3-Diketo-5-methylthiopentyl-1-phosphate <=> 2-Hydroxy-3-keto-5-methylthiopentenyl-1-phosphate (R07393, EC 5.3.2.5). Catalysed by 2,3-diketo-5-methylthiopentyl-1-phosphate enolase: EJC50_22025.
(9) 2-Hydroxy-3-keto-5-methylthiopentenyl-1-phosphate => 1,2-Dihydroxy-5-(methylthio)pent-1-en-3-one. 2-Hydroxy-3-keto-5-methylthiopentenyl-1-phosphate + H2O <=> 1,2-Dihydroxy-5-(methylthio)pent-1-en-3-one + Orthophosphate (R07394, EC 3.1.3.87). Catalysed by 2-hydroxy-3-keto-5-methylthiopentenyl-1-phosphate phosphatase: EJC50_22030.
(10) 1,2-Dihydroxy-5-(methylthio)pent-1-en-3-one => 4-Methylthio-2-oxobutanoic acid. 1,2-Dihydroxy-5-(methylthio)pent-1-en-3-one + Oxygen <=> 4-Methylthio-2-oxobutanoic acid + Formate (R07364, EC 1.13.11.54). Catalysed by 1,2-dihydroxy-3-keto-5-methylthiopentene dioxygenase: EJC50_21535.
(11) 4-Methylthio-2-oxobutanoic acid <=> L-Methionine. L-Glutamine + 4-Methylthio-2-oxobutanoic acid <=> 2-Oxoglutaramate + L-Methionine (R12507, EC 2.6.1.117). Catalysed by L-glutamine---4-(methylsulfanyl)-2-oxobutanoate aminotransferase: EJC50_22005.

Methionine biosynthesis, aspartate => homoserine => methionine (module M00017, complete in this genome):
(1) L-Aspartate => 4-Phospho-L-aspartate. ATP + L-Aspartate <=> ADP + 4-Phospho-L-aspartate (R00480, EC 2.7.2.4). Catalysed by aspartate kinase: EJC50_13850, dapG (EJC50_15440).
(2) 4-Phospho-L-aspartate => L-Aspartate 4-semialdehyde. L-Aspartate 4-semialdehyde + Orthophosphate + NADP+ <=> 4-Phospho-L-aspartate + NADPH + H+ (R02291, EC 1.2.1.11). Catalysed by aspartate-semialdehyde dehydrogenase: asd (EJC50_17020).
(3) L-Aspartate 4-semialdehyde <=> L-Homoserine. L-Homoserine + NAD+ <=> L-Aspartate 4-semialdehyde + NADH + H+ (R01773, EC 1.1.1.3). Catalysed by homoserine dehydrogenase: EJC50_23270. Alternatively: L-Homoserine + NADP+ <=> L-Aspartate 4-semialdehyde + NADPH + H+ (R01775, EC 1.1.1.3). Catalysed by homoserine dehydrogenase: EJC50_23270.
(4) L-Homoserine <=> O-Succinyl-L-homoserine. Succinyl-CoA + L-Homoserine <=> CoA + O-Succinyl-L-homoserine (R01777, EC 2.3.1.46). Catalysed by homoserine O-succinyltransferase/O-acetyltransferase: metA (EJC50_11175).
(5) O-Succinyl-L-homoserine => L-Cystathionine. O-Succinyl-L-homoserine + L-Cysteine <=> L-Cystathionine + Succinate (R03260, EC 2.5.1.48). Catalysed by cystathionine gamma-synthase: EJC50_11180.
(6) From the product of step 3: L-Homoserine => O-Phospho-L-homoserine. ATP + L-Homoserine <=> ADP + O-Phospho-L-homoserine (R01771, EC 2.7.1.39). Catalysed by homoserine kinase: EJC50_23260.
(7) O-Phospho-L-homoserine => L-Cystathionine. Reaction R13363. No gene is listed for this step.
(8) L-Cystathionine => L-Homocysteine. L-Cystathionine + H2O <=> L-Homocysteine + Ammonia + Pyruvate (R01286, EC 4.4.1.13). Catalysed by cysteine-S-conjugate beta-lyase: EJC50_11185; cysteine-S-conjugate beta-lyase: EJC50_17000, EJC50_21095.
(9) L-Homocysteine => L-Methionine. 5-Methyltetrahydrofolate + L-Homocysteine <=> Tetrahydrofolate + L-Methionine (R00946, EC 2.1.1.13). Catalysed by 5-methyltetrahydrofolate--homocysteine methyltransferase: metH (EJC50_21530); methionine synthase / methylenetetrahydrofolate reductase (NADH): EJC50_22155. Alternatively: 5-Methyltetrahydropteroyltri-L-glutamate + L-Homocysteine <=> Tetrahydropteroyltri-L-glutamate + L-Methionine (R04405, EC 2.1.1.14). Catalysed by 5-methyltetrahydropteroyltriglutamate--homocysteine methyltransferase: metE (EJC50_09070).

Cysteine biosynthesis, serine => cysteine (module M00021, complete in this genome):
(1) L-Serine <=> O-Acetyl-L-serine. L-Serine + Acetyl-CoA <=> O-Acetyl-L-serine + CoA (R00586, EC 2.3.1.30). Catalysed by serine O-acetyltransferase: cysE (EJC50_01260), EJC50_02015.
(2) O-Acetyl-L-serine + Hydrogen sulfide => L-Cysteine. O-Acetyl-L-serine + Hydrogen sulfide <=> L-Cysteine + Acetate (R00897, EC 2.5.1.47). Catalysed by cysteine synthase: cysK (EJC50_04050), cysK (EJC50_26500).

Methionine degradation (module M00035, partly present):
(1) L-Methionine => S-Adenosyl-L-methionine. Reaction R00177 (EJC50_01780), as in step 1 of module M00034.
(2) S-Adenosyl-L-methionine => S-Adenosyl-L-homocysteine. S-Adenosyl-L-methionine + DNA cytosine <=> S-Adenosyl-L-homocysteine + 5-Methylcytosine in DNA (R04858, EC 2.1.1.37). Catalysed by DNA (cytosine-5)-methyltransferase 1: EJC50_07705.
(3) S-Adenosyl-L-homocysteine => L-Homocysteine. S-Adenosyl-L-homocysteine + H2O <=> Adenosine + L-Homocysteine (R00192, EC 3.13.2.1). Catalysed by adenosylhomocysteinase: EJC50_13245.
(4) L-Serine + L-Homocysteine => L-Cystathionine. Reaction R01290. No gene is listed for this step.

Further reactions:
S-Adenosyl-L-homocysteine => S-Ribosyl-L-homocysteine. S-Adenosyl-L-homocysteine + H2O <=> S-Ribosyl-L-homocysteine + Adenine (R00194, EC 3.2.2.9). Catalysed by adenosylhomocysteine nucleosidase: EJC50_22315.
Methanethiol => L-Methionine. O-Acetyl-L-homoserine + Methanethiol <=> L-Methionine + Acetate (R00651, EC 2.5.1.49). Catalysed by O-acetylhomoserine (thiol)-lyase: EJC50_17445.
5'-Methylthioadenosine => 5'-S-Methyl-5'-thioinosine. 5'-Methylthioadenosine + H2O <=> 5'-S-Methyl-5'-thioinosine + Ammonia (R09660, EC 3.5.4.31). Catalysed by 5-methylthioadenosine/S-adenosylhomocysteine deaminase: EJC50_14630, EJC50_23545.
1,2-Dihydroxy-5-(methylthio)pent-1-en-3-one => 3-(Methylthio)propanoate. 1,2-Dihydroxy-5-(methylthio)pent-1-en-3-one + Oxygen <=> 3-(Methylthio)propanoate + Formate + CO (R07363, EC 1.13.11.53). Catalysed by 1,2-dihydroxy-3-keto-5-methylthiopentene dioxygenase: EJC50_21535.
L-Homocysteine => L-Methionine. S-Methyl-L-methionine + L-Homocysteine <=> 2 L-Methionine (R11063, EC 2.1.1.10). Catalysed by homocysteine S-methyltransferase: EJC50_06375.
S-Inosyl-L-homocysteine => S-Adenosyl-L-homocysteine. S-Adenosyl-L-homocysteine + H2O <=> S-Inosyl-L-homocysteine + Ammonia (R00193, EC 3.5.4.28). Catalysed by 5-methylthioadenosine/S-adenosylhomocysteine deaminase: EJC50_14630, EJC50_23545.
L-Homoserine => O-Acetyl-L-homoserine. Acetyl-CoA + L-Homoserine <=> CoA + O-Acetyl-L-homoserine (R01776, EC 2.3.1.31). Catalysed by homoserine O-succinyltransferase/O-acetyltransferase: metA.
O-Acetyl-L-homoserine => L-Homocysteine. O-Acetyl-L-homoserine + Hydrogen sulfide <=> L-Homocysteine + Acetate (R01287, EC 2.5.1.49). Catalysed by O-acetylhomoserine (thiol)-lyase: EJC50_17445.
O-Acetyl-L-homoserine => L-Homocysteine. O-Acetyl-L-homoserine + Thiosulfate + Thioredoxin + H+ <=> L-Homocysteine + Sulfite + Thioredoxin disulfide + Acetate (R02026). Catalysed by cystathionine gamma-synthase: EJC50_11180; O-acetylhomoserine (thiol)-lyase: EJC50_17445.
O-Acetyl-L-homoserine => L-Cystathionine. O-Acetyl-L-homoserine + L-Cysteine <=> L-Cystathionine + Acetate (R03217, EC 2.5.1.48). Catalysed by cystathionine gamma-synthase: EJC50_11180.
O-Succinyl-L-homoserine => 2-Oxobutanoate. O-Succinyl-L-homoserine + H2O <=> 2-Oxobutanoate + Succinate + Ammonia (R00999, EC 2.5.1.48). Catalysed by cystathionine gamma-synthase: EJC50_11180.
2-Oxobutanoate <=> (S)-2-Aminobutanoate. (S)-2-Aminobutanoate + 2-Oxoglutarate <=> 2-Oxobutanoate + L-Glutamate (R10991, EC 2.6.1.42). Catalysed by branched-chain amino acid aminotransferase: EJC50_04765, ilvE (EJC50_23250).
O-Succinyl-L-homoserine => L-Homocysteine. O-Succinyl-L-homoserine + Hydrogen sulfide <=> L-Homocysteine + Succinate (R01288, EC 2.5.1.48). Catalysed by cystathionine gamma-synthase: EJC50_11180.
L-Cysteine <=> Pyruvate. L-Cysteine + H2O <=> Hydrogen sulfide + Pyruvate + Ammonia (R00782, EC 4.4.1.13). Catalysed by cysteine-S-conjugate beta-lyase: EJC50_11185; cysteine-S-conjugate beta-lyase: EJC50_17000, EJC50_21095.
Mercaptopyruvate => Pyruvate. Mercaptopyruvate + Thioredoxin <=> Hydrogen sulfide + Pyruvate + Thioredoxin disulfide (R03105, EC 2.8.1.2). Catalysed by thiosulfate/3-mercaptopyruvate sulfurtransferase: EJC50_04295.
L-Cystine => Thiocysteine. L-Cystine + H2O <=> Pyruvate + Ammonia + Thiocysteine (R02408, EC 4.4.1.13). Catalysed by cysteine-S-conjugate beta-lyase: EJC50_11185; cysteine-S-conjugate beta-lyase: EJC50_17000, EJC50_21095.
L-Serine => Dehydroalanine. L-Serine <=> Dehydroalanine + H2O (R00590, EC 4.3.1.17). Catalysed by L-serine dehydratase: sdaAA (EJC50_10625), sdaAB (EJC50_10630).
O-Phospho-L-serine <=> 3-Phosphonooxypyruvate. O-Phospho-L-serine + 2-Oxoglutarate <=> 3-Phosphonooxypyruvate + L-Glutamate (R04173, EC 2.6.1.52). Catalysed by phosphoserine aminotransferase: serC (EJC50_11285).
3-Phosphonooxypyruvate <=> 3-Phospho-D-glycerate. 3-Phospho-D-glycerate + NAD+ <=> 3-Phosphonooxypyruvate + NADH + H+ (R01513, EC 1.1.1.95). Catalysed by D-3-phosphoglycerate dehydrogenase / 2-oxoglutarate reductase: EJC50_14245, EJC50_18140.
O-Phospho-L-serine => L-Cysteine. O-Phospho-L-serine + Hydrogen sulfide <=> L-Cysteine + Orthophosphate (R07274, EC 2.5.1.47). Catalysed by cysteine synthase: cysK.
L-Methionine S-oxide => L-Methionine. L-Methionine + Thioredoxin disulfide + H2O <=> L-Methionine S-oxide + Thioredoxin (R02025, EC 1.8.4.14). Catalysed by L-methionine (R)-S-oxide reductase: EJC50_16800.
(2R)-3-Sulfolactate <=> 3-Sulfopyruvate. (2R)-3-Sulfolactate + NAD+ <=> 3-Sulfopyruvate + NADH + H+ (R07136, EC 1.1.1.37). Catalysed by malate dehydrogenase: mdh (EJC50_11665).

Modules complete in this genome:
Cysteine biosynthesis, serine => cysteine (M00021)
Methionine salvage pathway (M00034)
Methionine biosynthesis, aspartate => homoserine => methionine (M00017)
